Nitrate reduction (assimilation) in Paenibacillus anaericanus

Class: Nitrogen metabolism. Proteins placed by automatic annotation (unreviewed entries).

Other members. Genes: EJP82_05330 (A0A3S1KAR5)
